Glutathione metabolism in Streptococcus oralis subsp tigurinus 2425
Subsystem of AGORA2 Streptococcus oralis subsp tigurinus 2425, a genome-scale metabolic model of Streptococcus oralis subsp tigurinus 2425, version 2.01. It holds 3 reactions and 3 genes.

1. Alanyl Aminopeptidase (Cys-Gly), EC 3.4.11.1, 3.4.11.2, 3.4.11.23, 3.4.13.-, 3.4.13.18
   L-cysteinylglycine + Water -> L-cysteine + Glycine  (cytosol)
   Genes: L697_RS15270 or L697_RS10755

2. Gamma-glutamyltransferase, EC 2.3.2.2
   L-cysteinylglycine + L-glutamate -> Reduced glutathione + Water  (cytosol)

3. glutathione disulfide reductase, EC 1.8.1.7
   2 Reduced glutathione + Nicotinamide adenine dinucleotide phosphate <-> Oxidized glutathione + proton + Nicotinamide adenine dinucleotide phosphate - reduced  (cytosol)
   Genes: L697_RS16845

Genes: L697_RS15270, L697_RS10755, L697_RS16845